FMN biosynthesis in Alkalibacillus haloalkaliphilus

Class: Cofactor biosynthesis. Proteins placed by automatic annotation (unreviewed entries).

Sub-pathway: FMN from riboflavin (ATP route)
Step 1 of 1: riboflavin kinase (EC 2.7.1.26); FAD synthase (EC 2.7.7.2). Genes: ribC (AHA02nite_07420, A0A511W1N8)
  riboflavin + ATP = FMN + ADP + H(+) [RHEA:14357]
  FMN + ATP + H(+) = FAD + diphosphate [RHEA:17237]
